Pathway: Cadherin signaling - Chionomys nivalis (European snow vole)
KEGG pathway cnl04519
Organism: Chionomys nivalis (European snow vole) (Eukaryotes > Animals > Mammals > Rodents)
Derived from the reference map by orthology, which does not show that the pathway is active here.
Only part of this genome's gene assignments is listed here.

Interactions and regulation (reference wiring, genes placed by orthology)
The complex of Wasf1 + Abi2 + Brk1 + Nckap1/Nckap1l + Cyfip1/Cyfip2 activates Arpc5l group (Arpc5l, Arpc5, Arpc4, Arpc3, Arpc1b, Arpc1a, Actr3, Actr3b, Actr2, Arpc2, 130887975 [ARPC5], 130862915 [ARPC3]).
Arpc5l group activates Actb/Actg1/130875114 [ACTB_G1].
Wnt16 group (Wnt16, Wnt4, Wnt1, Wnt2, Wnt2b, Wnt5a, Wnt5b, Wnt6, Wnt7b, Wnt7a, Wnt10a, Wnt10b, Wnt11) activates the complex of Lrp6/Lrp5 + Fzd9 group (Fzd9, Fzd10, Fzd2, Fzd8, Fzd5, Fzd3, Fzd1, Fzd7, Fzd4, Fzd6).
The complex of Lrp6/Lrp5 + Fzd9 group activates Dvl3/Dvl2/Dvl1.
Dvl3/Dvl2/Dvl1 inhibits the complex of Gsk3b + Axin1/Axin2 + Apc2/Apc.
Cdh3 group (Cdh3, Cdh4, Cdh5, Cdh11, Cdh12, Cdh15, Cdh16, Cdh1) dissociates from Ctnnd1/Ctnnd2 and Ctnnb1.
Ctnnd1/Ctnnd2 activates Vav2/Vav1/Vav3.
Vav2/Vav1/Vav3 activates Cdc42/130867836 [CDC42] and Rac1/Rac2.
Ctnnb1 indirectly activates Ctnnb1.
Ctnnb1 dissociates from Ctnna3/Ctnna2/Ctnna1.
Ctnnb1 activates the complex of Lef1/Tcf7/Tcf7l2 + Crebbp/130888524 [EP300].
Ctnna3/Ctnna2/Ctnna1 inhibits Chuk/Ikbkb/Ikbkg.
Chuk/Ikbkb/Ikbkg phosphorylates Nfkbia.
Nfkbia dissociates from the complex of Nfkb1 + Rela.
Rock1/Rock2 indirectly activates Chuk/Ikbkb/Ikbkg.
Gsk3b inhibits Ctnnb1 by phosphorylation.
Axin1/Axin2 activates the complex of Gsk3b + Apc2/Apc + Csnk1a1.
Ptk2b inhibits Rac1/Rac2.
Ptk2b inhibits Gsk3b by phosphorylation.
Rac1/Rac2 activates Wasf1.
Cdh3 group binds Ctnnb1, Jup and Ctnnd1/Ctnnd2.
Cdh3 group activates Egfr/Erbb2, Fgfr1, Met, Flt4/Kdr, Igf1r and Pdgfra/Pdgfrb.
Ctnnd1/Ctnnd2 activates Arhgap35.
Jup binds Ctnna3/Ctnna2/Ctnna1.
Ctnna3/Ctnna2/Ctnna1 binds Wtip/Limd1/Ajuba, Actb/Actg1/130875114 [ACTB_G1] and Afdn group (Afdn, Vcl, Actn4, Actn1).
Ctnna3/Ctnna2/Ctnna1 activates Nf2.
Wtip/Limd1/Ajuba indirectly activates the complex of Tead2 group (Tead2, Tead1, Tead4, 130872432 [TEAD]) + Yap1/Wwtr1.
Wtip/Limd1/Ajuba inhibits Lats1/Lats2.
Lats1/Lats2 inhibits the complex of Tead2 group + Yap1/Wwtr1 by phosphorylation.
Afdn group binds Actb/Actg1/130875114 [ACTB_G1].
Ctnnb1 binds Ctnna3/Ctnna2/Ctnna1.
Nf2 activates Sav1.
Sav1 activates Lats1/Lats2 by phosphorylation.
Pcdh11x group (Pcdh11x, Pcdh7, Pcdh9, Pcdh20, Pcdh1) inhibits Ppp1cc/Ppp1ca/Ppp1cb and Ctnnb1.
Pcdh19 indirectly activates the complex of Gsk3b + Apc2/Apc + Csnk1a1.
Taok3/Taok1/Taok2 activates Map2k3 by phosphorylation.
Map2k3 activates Mapk12 group (Mapk12, Mapk11, Mapk14, Mapk13) by phosphorylation.
Mapk12 group activates Taok3/Taok1/Taok2.
Egfr/Erbb2 indirectly activates Rras2 group (Rras2, Mras, Hras, Kras, Nras, Rras).
Rras2 group activates Raf1.
Raf1 activates Map2k1 by phosphorylation.
Map2k1 activates Mapk1/Mapk3 by phosphorylation.
Pcdh19 binds Gabrr3 group (Gabrr3, Gabrr1, Gabra5, Gabra3, Gabra2, Gabra4, Gabra6, Gabra1, Gabrb3, Gabrb1, Gabrb2, Gabrd, Gabrg3, Gabrg1, Gabrg2, Gabrp, Gabrq, 130887865 [GABRR]) and the complex of Wasf1 + Abi2 + Brk1 + Nckap1/Nckap1l + Cyfip1/Cyfip2.
The complex of Wasf1 + Abi2 + Brk1 + Nckap1/Nckap1l + Cyfip1/Cyfip2 activates Arpc5l group.
Actb/Actg1/130875114 [ACTB_G1] indirectly activates Gabrr3 group.
Pkp2 indirectly activates Yap1/Wwtr1.
Shoc2 activates Rras2 group.
Pcdh15 binds the complex of Lhfpl5 group (Lhfpl5, Lhfpl6, Lhfpl3, Lhfpl1, Lhfpl4, Lhfpl2) + Tmie + Tmc3 group (Tmc3, Tmc4, Tmc8, Tmc1, Tmc5, Tmc7, Tmc2) + Cib2.
Ush1c/Ush1g binds Myo1a group (Myo1a, Myo1b, Myo1h, Myo1e, Myo1f, Myo1g, Myo1d, Myo1c, Myo7a).
Wnt16 group activates the complex of Lrp6/Lrp5 + Fzd9 group.
The complex of Lrp6/Lrp5 + Fzd9 group indirectly activates Ctnnb1.
Ctnnb1 activates the complex of Lef1/Tcf7/Tcf7l2 + Crebbp/130888524 [EP300].
The complex of Dsg4 group (Dsg4, Dsg1, Dsg2, Dsg3) + Dsc1 binds the complex of Pkp3/Pkp2 + Dsp + Jup.
The complex of Dsg4 group + Dsc1 indirectly activates Gja1 and Scn3b group (Scn3b, Scn1b, Scn2b, Scn4b, Scn5a).
The complex of Pkp3/Pkp2 + Dsp + Jup binds Krt16 group (Krt16, Krt12, Krt40, Des, Vim, 130877194 [KRT1], 130877200 [KRT1]).
Jup inhibits Ctnnb1.
Fat4 binds Amotl1/Amotl2, the complex of Mpdz + Pals1 and Rere.
Celsr3/Celsr2/Celsr1 binds the complex of Celsr3/Celsr2/Celsr1 + Vangl2/Vangl1.
Fat1/Fat3/Fat2 binds Rere, Abi2 group (Abi2, Nckap1, Nckap1l, Cyfip1, Cyfip2, Brk1, Wasf1) and Enah/Vasp.
Vangl2/Vangl1 activates Prickle3/Prickle2/Prickle1.
Wnt5a/Wnt5b/Wnt11 activates the complex of Celsr3/Celsr2/Celsr1 + Fzd9 group.
The complex of Celsr3/Celsr2/Celsr1 + Fzd9 group activates the complex of Dvl3/Dvl2/Dvl1 + Ankrd6.
The complex of Dvl3/Dvl2/Dvl1 + Ankrd6 activates Daam2/Daam1.
The complex of Dvl3/Dvl2/Dvl1 + Ankrd6 indirectly activates Rac1/Rac2.
Rac1/Rac2 indirectly activates Mapk8/Mapk10/Mapk9.

Genes
Wnt2 (130877560): wingless-type MMTV integration site family, member 2 [K00182]
Wnt2b (130889419): wingless-type MMTV integration site family, member 2 [K00182]
Wnt4 (130884444): wingless-type MMTV integration site family, member 4 [K00408]
Wnt5a (130874800): wingless-type MMTV integration site family, member 5 [K00444]
Wnt5b (130881966): wingless-type MMTV integration site family, member 5 [K00444]
Wnt6 (130865020): wingless-type MMTV integration site family, member 6 [K00445]
Wnt7b (130888678): wingless-type MMTV integration site family, member 7 [K00572]
Wnt7a (130889282): wingless-type MMTV integration site family, member 7 [K00572]
Wnt10a (130870135): wingless-type MMTV integration site family, member 10 [K01357]
Wnt10b (130888752): wingless-type MMTV integration site family, member 10 [K01357]
Wnt11 (130865277): wingless-type MMTV integration site family, member 11 [K01384]
Wnt16 (130886259): wingless-type MMTV integration site family, member 16 [K01558]
Apc2 (130875662): adenomatosis polyposis coli protein [K02085]
Apc (130886816): adenomatosis polyposis coli protein [K02085]
Ctnnb1 (130873966): catenin beta 1 [K02105]
Axin1 (130878159): axin 1 [K02157]
Fzd2 (130878725): frizzled 2 [K02235]
Fzd3 (130884651): frizzled 3 [K02329]
Dvl3 (130871484): segment polarity protein dishevelled [K02353]
Dvl2 (130876988): segment polarity protein dishevelled [K02353]
Dvl1 (130883348): segment polarity protein dishevelled [K02353]
Fzd4 (130865300): frizzled 4 [K02354]
Fzd8 (130863771): frizzled 5/8 [K02375]
Fzd5 (130870092): frizzled 5/8 [K02375]
Fzd6 (130889110): frizzled 6 [K02376]
Fzd1 (130867061): frizzled 1/7 [K02432]
Fzd7 (130867076): frizzled 1/7 [K02432]
Nfkb1 (130889425): nuclear factor NF-kappa-B p105 subunit [K02580]
Tcf7 (130877513): transcription factor 7 [K02620]
Hras (130879458): GTPase HRas [K02833]
Fzd9 (130871554): frizzled 9/10 [K02842]
Fzd10 (130871682): frizzled 9/10 [K02842]
Lrp6 (130870161): low density lipoprotein receptor-related protein 5/6 [K03068]
Lrp5 (130879779): low density lipoprotein receptor-related protein 5/6 [K03068]
Gsk3b (130871057): glycogen synthase kinase 3 beta [K03083; EC 2.7.11.26]
Wnt1 (130889117): wingless-type MMTV integration site family, member 1 [K03209]
Egfr (130875410): epidermal growth factor receptor [K04361; EC 2.7.10.1]
Fgfr1 (130862598): fibroblast growth factor receptor 1 [K04362; EC 2.7.10.1]
Pdgfra (130876292): platelet-derived growth factor receptor alpha [K04363; EC 2.7.10.1]
Raf1 (130886275): RAF proto-oncogene serine/threonine-protein kinase [K04366; EC 2.7.11.1]
Map2k1 (130872680): mitogen-activated protein kinase kinase 1 [K04368; EC 2.7.12.2]
Mapk1 (130870805): mitogen-activated protein kinase 1/3 [K04371; EC 2.7.11.24]
Mapk3 (130879475): mitogen-activated protein kinase 1/3 [K04371; EC 2.7.11.24]
Axin2 (130877142): axin 2 [K04385]
Rac1 (130871553): Ras-related C3 botulinum toxin substrate 1 [K04392]
130867836: cell division control protein 42 [K04393]
Cdc42 (130883856): cell division control protein 42 [K04393]
Taok3 (130870943): thousand and one amino acid protein kinase [K04429; EC 2.7.11.1]
Taok1 (130878709): thousand and one amino acid protein kinase [K04429; EC 2.7.11.1]
Taok2 (130880623): thousand and one amino acid protein kinase [K04429; EC 2.7.11.1]
Map2k3 (130878137): mitogen-activated protein kinase kinase 3 [K04432; EC 2.7.12.2]
Mapk8 (130874297): mitogen-activated protein kinase 8/9/10 (c-Jun N-terminal kinase) [K04440; EC 2.7.11.24]
Mapk10 (130875479): mitogen-activated protein kinase 8/9/10 (c-Jun N-terminal kinase) [K04440; EC 2.7.11.24]
Mapk9 (130876768): mitogen-activated protein kinase 8/9/10 (c-Jun N-terminal kinase) [K04440; EC 2.7.11.24]
Mapk12 (130888470): p38 MAP kinase [K04441; EC 2.7.11.24]
Mapk11 (130888694): p38 MAP kinase [K04441; EC 2.7.11.24]
Mapk14 (130890476): p38 MAP kinase [K04441; EC 2.7.11.24]
Mapk13 (130890636): p38 MAP kinase [K04441; EC 2.7.11.24]
Chuk (130879371): inhibitor of nuclear factor kappa-B kinase subunit alpha [K04467; EC 2.7.11.10]
Tcf7l2 (130879157): transcription factor 7-like 2 [K04491]
Lef1 (130889496): lymphoid enhancer-binding factor 1 [K04492]
Crebbp (130876871): E1A/CREB-binding protein [K04498; EC 2.3.1.48]
130888524: E1A/CREB-binding protein [K04498; EC 2.3.1.48]
Psen1 (130882420): presenilin 1 [K04505; EC 3.4.23.-]
Vangl2 (130875142): vang-like [K04510]
Vangl1 (130889840): vang-like [K04510]
Prickle3 (130867468): prickle [K04511]
Prickle2 (130873180): prickle [K04511]
Prickle1 (130889000): prickle [K04511]
Daam2 (130861954): dishevelled associated activator of morphogenesis [K04512]
Daam1 (130882341): dishevelled associated activator of morphogenesis [K04512]
Rock1 (130886490): Rho-associated protein kinase 1 [K04514; EC 2.7.11.39]
Psen2 (130875086): presenilin 2 [K04522; EC 3.4.23.-]
Celsr1 (130888486): cadherin EGF LAG seven-pass G-type receptor 1 [K04600]
Celsr2 (130889402): cadherin EGF LAG seven-pass G-type receptor 2 [K04601]
Celsr3 (130873783): cadherin EGF LAG seven-pass G-type receptor 3 [K04602]
Nfkbia (130882516): NF-kappa-B inhibitor alpha [K04734]
Rela (130880360): transcription factor p65 [K04735]
Scn5a (130873674): voltage-gated sodium channel type V alpha [K04838]
Scn1b (130866092): voltage-gated sodium channel type I beta [K04845]
Scn2b (130873898): voltage-gated sodium channel type II beta [K04846]
Scn3b (130872520): voltage-gated sodium channel type III beta [K04847]
Scn4b (130873779): voltage-gated sodium channel type IV beta [K04848]
Erbb2 (130877361): receptor tyrosine-protein kinase erbB-2 [K05083; EC 2.7.10.1]
Igf1r (130865066): insulin-like growth factor 1 receptor [K05087; EC 2.7.10.1]
Pdgfrb (130886771): platelet-derived growth factor receptor beta [K05089; EC 2.7.10.1]
Flt4 (130878267): FMS-like tyrosine kinase 4 [K05097; EC 2.7.10.1]
Kdr (130875999): kinase insert domain protein receptor [K05098; EC 2.7.10.1]
Met (130873377): proto-oncogene tyrosine-protein kinase Met [K05099; EC 2.7.10.1]
Ryk (130872855): RYK receptor-like tyrosine kinase [K05128; EC 2.7.10.1]
Gabra5 (130865181): gamma-aminobutyric acid receptor subunit alpha [K05175]
Gabra3 (130867942): gamma-aminobutyric acid receptor subunit alpha [K05175]
Gabra2 (130875767): gamma-aminobutyric acid receptor subunit alpha [K05175]
Gabra4 (130875882): gamma-aminobutyric acid receptor subunit alpha [K05175]
Gabra6 (130877338): gamma-aminobutyric acid receptor subunit alpha [K05175]
Gabra1 (130878346): gamma-aminobutyric acid receptor subunit alpha [K05175]
Gabrb3 (130865298): gamma-aminobutyric acid receptor subunit beta [K05181]
Gabrb1 (130875618): gamma-aminobutyric acid receptor subunit beta [K05181]
Gabrb2 (130878270): gamma-aminobutyric acid receptor subunit beta [K05181]
Gabrd (130884484): gamma-aminobutyric acid receptor subunit delta [K05184]
Gabrg3 (130865289): gamma-aminobutyric acid receptor subunit gamma [K05186]
Gabrg1 (130875730): gamma-aminobutyric acid receptor subunit gamma [K05186]
Gabrg2 (130877737): gamma-aminobutyric acid receptor subunit gamma [K05186]
Gabrp (130878495): gamma-aminobutyric acid receptor subunit pi [K05189]
Gabrr3 (130871975): gamma-aminobutyric acid receptor subunit rho [K05190]
130887865: gamma-aminobutyric acid receptor subunit rho [K05190]
Gabrr1 (130887890): gamma-aminobutyric acid receptor subunit rho [K05190]
Gabrq (130868669): gamma-aminobutyric acid receptor subunit theta [K05192]
Rere (130883401): arginine-glutamic acid dipeptide repeats protein [K05628]
Cdh1 (130863756): cadherin 1, type 1, E-cadherin [K05689]
Ctnnd1 (130864337): catenin (cadherin-associated protein), delta 1 [K05690]
Ctnna3 (130861831): catenin alpha [K05691]
Ctnna2 (130872743): catenin alpha [K05691]
Ctnna1 (130886500): catenin alpha [K05691]
Actb (130871006): actin beta/gamma 1 [K05692]
130875114: actin beta/gamma 1 [K05692]
Actg1 (130877195): actin beta/gamma 1 [K05692]
Actn4 (130863952): actinin alpha 1/4 [K05699]
Actn1 (130882344): actinin alpha 1/4 [K05699]
Vcl (130885327): vinculin [K05700]
Afdn (130869344): afadin [K05702]
Ptk2 (130888579): focal adhesion kinase 1 [K05725; EC 2.7.10.2]
Vav2 (130864494): guanine nucleotide exchange factor VAV [K05730]
Vav1 (130875542): guanine nucleotide exchange factor VAV [K05730]
Vav3 (130889637): guanine nucleotide exchange factor VAV [K05730]
Arhgap35 (130865230): glucocorticoid receptor DNA-binding factor 1 [K05732]
Enah (130874298): enabled [K05746]
Cyfip1 (130865503): cytoplasmic FMR1 interacting protein [K05749]
Cyfip2 (130876947): cytoplasmic FMR1 interacting protein [K05749]
Nckap1 (130864404): NCK-associated protein 1 [K05750]
Nckap1l (130888559): NCK-associated protein 1 [K05750]
Abi2 (130869432): abl interactor 2 [K05751]
Brk1 (130874118): chromosome 3 open reading frame 10 [K05752]
Wasf1 (130869877): WAS protein family, member 1 [K05753]
Arpc5l (130864949): actin related protein 2/3 complex, subunit 5 [K05754]
Arpc5 (130874923): actin related protein 2/3 complex, subunit 5 [K05754]
130887975: actin related protein 2/3 complex, subunit 5 [K05754]
Arpc4 (130873571): actin related protein 2/3 complex, subunit 4 [K05755]
130862915: actin related protein 2/3 complex, subunit 3 [K05756]
Arpc3 (130871243): actin related protein 2/3 complex, subunit 3 [K05756]
Arpc1b (130870778): actin related protein 2/3 complex, subunit 1A/1B [K05757]
Arpc1a (130872069): actin related protein 2/3 complex, subunit 1A/1B [K05757]
Arpc2 (130865316): actin related protein 2/3 complex, subunit 2 [K05758]
Ptk2b (130884780): focal adhesion kinase 2 [K05871; EC 2.7.10.2]
Pals1 (130882575): MAGUK p55 subfamily member 5 [K06091]
Mpdz (130883962): multiple PDZ domain protein [K06095]
Amotl1 (130872566): angiomotin like [K06104]
Amotl2 (130873210): angiomotin like [K06104]
Psenen (130866239): presenilin enhancer 2 [K06170]
Ncstn (130874091): nicastrin [K06171]
130876755: nicastrin [K06171]
Aph1b (130872961): gamma-secretase subunit APH-1 [K06172]
Aph1a (130889490): gamma-secretase subunit APH-1 [K06172]
Ppp1cc (130871236): serine/threonine-protein phosphatase PP1 catalytic subunit [K06269; EC 3.1.3.16]
Ppp1ca (130880331): serine/threonine-protein phosphatase PP1 catalytic subunit [K06269; EC 3.1.3.16]
Ppp1cb (130881747): serine/threonine-protein phosphatase PP1 catalytic subunit [K06269; EC 3.1.3.16]
Vasp (130870464): vasodilator-stimulated phosphoprotein [K06274]
Cdh5 (130864014): cadherin 5, type 2, VE-cadherin [K06533]
Ywhae (130877558): 14-3-3 protein epsilon [K06630]
Adam10 (130872894): disintegrin and metalloproteinase domain-containing protein 10 [K06704; EC 3.4.24.81]
Cdh3 (130863581): cadherin 3, type 1, P-cadherin [K06796]
Cdh4 (130881968): cadherin 4, type 1, R-cadherin [K06797]
Cdh11 (130863500): cadherin 11, type 2, OB-cadherin [K06803]
Cdh12 (130887449): cadherin 12, type 2, N-cadherin 2 [K06804]
Cdh15 (130863943): cadherin 15, M-cadherin [K06809]
Cdh16 (130863773): cadherin 16, KSP-cadherin [K06810]
Ikbkb (130862735): inhibitor of nuclear factor kappa-B kinase subunit beta [K07209; EC 2.7.11.10]
Ikbkg (130867268): inhibitor of nuclear factor kappa-B kinase subunit gamma [K07210]
Gja1 (130870225): gap junction alpha-1 protein [K07372]
Dsg1 (130886852): desmoglein 1 [K07596]
Dsg2 (130886697): desmoglein 2 [K07597]
Dsg3 (130886915): desmoglein 3 [K07598]
Dsg4 (130886538): desmoglein 4 [K07599]
Dsc1 (130886821): desmocollin 1 [K07600]
130877194: keratin, type I cytoskeletal 42 isoform X1 [K07604]
130877200: keratin, type I cytoskeletal 28 [K07604]
Krt16 (130877225): keratin, type I cytoskeletal 16 isoform X1 [K07604]
Krt12 (130877451): keratin, type I cytoskeletal 12 [K07604]
Krt40 (130877867): keratin, type I cytoskeletal 40 isoform X1 [K07604]
Vim (130885960): vimentin [K07606]
Des (130866800): desmin [K07610]
Kras (130872316): GTPase KRas [K07827]
Nras (130889791): GTPase NRas [K07828]
Rras (130868929): Ras-related protein R-Ras [K07829]
Rras2 (130879457): Ras-related protein R-Ras2 [K07830]
Mras (130873308): Ras-related protein M-Ras [K07831]
Rac2 (130888627): Ras-related C3 botulinum toxin substrate 2 [K07860]
Lats1 (130864295): serine/threonine-protein kinase LATS1/2 [K08791; EC 2.7.11.1]
Lats2 (130885029): serine/threonine-protein kinase LATS1/2 [K08791; EC 2.7.11.1]
Csnk1a1 (130886454): casein kinase 1, alpha [K08957; EC 2.7.11.1]
Tead2 (130869000): transcriptional enhancer factor [K09448]
130872432: transcriptional enhancer factor [K09448]
Tead1 (130879669): transcriptional enhancer factor [K09448]
Tead4 (130881735): transcriptional enhancer factor [K09448]
Jup (130878304): junction plakoglobin [K10056]
Myo1a (130866344): myosin I [K10356]
Myo1b (130866928): myosin I [K10356]
Myo1h (130871905): myosin I [K10356]
Myo1e (130873420): myosin I [K10356]
Myo1f (130875645): myosin I [K10356]
Myo1g (130875676): myosin I [K10356]
Myo1d (130877408): myosin I [K10356]
Myo1c (130878236): myosin I [K10356]
Myo7a (130865531): myosin VIIa [K10359]
Dsp (130885968): desmoplakin [K10381]
Pkp2 (130871129): plakophilin 2 [K12642]
130872913: 14-3-3 protein beta/theta/zeta [K16197]
Ywhab (130881231): 14-3-3 protein beta/theta/zeta [K16197]
Ywhaq (130885101): 14-3-3 protein beta/theta/zeta [K16197]
Ywhaz (130888665): 14-3-3 protein beta/theta/zeta [K16197]
Ywhag (130871850): 14-3-3 protein gamma/eta [K16198]
Ywhah (130875958): 14-3-3 protein gamma/eta [K16198]
Pcdh11x (130868171): protocadherin delta 1 [K16498]
Pcdh7 (130875461): protocadherin delta 1 [K16498]
Pcdh9 (130884655): protocadherin delta 1 [K16498]
Pcdh20 (130885338): protocadherin delta 1 [K16498]
Pcdh1 (130886646): protocadherin delta 1 [K16498]
Pcdh15 (130890451): protocadherin-15 [K16500]
Fat1 (130862506): protocadherin Fat 1/3 [K16506]
Fat3 (130872825): protocadherin Fat 1/3 [K16506]
Fat2 (130877475): protocadherin Fat 1/3 [K16506]
Fat4 (130865822): protocadherin Fat 4 [K16669]
Wtip (130870545): LIM domain-containing protein [K16682]
Limd1 (130873834): LIM domain-containing protein [K16682]
Ajuba (130885352): LIM domain-containing protein [K16682]
Nf2 (130875520): merlin [K16684]
Sav1 (130882305): scaffold protein salvador [K16686]
Yap1 (130872540): transcriptional coactivator YAP1 [K16687]
Wwtr1 (130865962): WW domain-containing transcription regulator protein 1 [K16820]
Actr2 (130875729): actin-related protein 2 [K17260]
Rock2 (130887689): Rho-associated protein kinase 2 [K17388; EC 2.7.11.39]
Actr3 (130874780): actin-related protein 3 [K18584]
Actr3b (130876305): actin-related protein 3 [K18584]
Shoc2 (130880453): leucine-rich repeat protein SHOC2 [K19613]
Ankrd6 (130888067): ankyrin repeat domain-containing protein 6 [K21435]
Ush1c (130865248): harmonin [K21877]
Ush1g (130876815): Usher syndrome type-1G protein [K21878]
Tmc3 (130865472): transmembrane channel-like protein [K21988]
Tmc4 (130869438): transmembrane channel-like protein [K21988]
Tmc8 (130877681): transmembrane channel-like protein [K21988]
Tmc1 (130879300): transmembrane channel-like protein [K21988]
Tmc5 (130879624): transmembrane channel-like protein [K21988]
Tmc7 (130880505): transmembrane channel-like protein [K21988]
Tmc2 (130881920): transmembrane channel-like protein [K21988]
Ctnnd2 (130887299): catenin delta-2 [K23491]
Cib2 (130873322): calcium and integrin-binding protein 2 [K23837]
Lhfpl5 (130862156): LHFPL tetraspan subfamily member protein [K23893]
Lhfpl6 (130865725): LHFPL tetraspan subfamily member protein [K23893]
Lhfpl3 (130866945): LHFPL tetraspan subfamily member protein [K23893]
Lhfpl1 (130867905): LHFPL tetraspan subfamily member protein [K23893]
Lhfpl4 (130885765): LHFPL tetraspan subfamily member protein [K23893]
Lhfpl2 (130887594): LHFPL tetraspan subfamily member protein [K23893]
Tmie (130873655): transmembrane inner ear expressed protein [K23907]
Pcdh19 (130867643): protocadherin-19, delta 2 [K28837]
Pkp3 (130879807): plakophilin 3 [K28841]
